Organism: Chlamydomonas reinhardtii
Source: MapMan bin assignment (MapMan 3, JGI v5.5)

Genes assigned to this bin (3):
- CHLRE_01g027150v5 (uncharacterized protein)
- CHLRE_08g376700v5 (uncharacterized protein)
- CHLRE_33g758897v5 (uncharacterized protein)

Further genes annotated to more specific terms (9):
CHLRE_01g048200v5, CHLRE_02g092500v5, CHLRE_03g150350v5, CHLRE_03g187950v5, CHLRE_07g342450v5, CHLRE_07g349300v5, CHLRE_09g396139v5, CHLRE_16g651000v5, CHLRE_16g676400v5

MapMan bin: DNA > synthesis/chromatin structure;RNA > processing
Parent bin: DNA > synthesis/chromatin structure;RNA
Child terms with annotated genes: DNA > synthesis/chromatin structure;RNA > processing > ribonucleases (2); DNA > synthesis/chromatin structure;RNA > processing > RNA helicase (7)
